# RNA processing > pre-mRNA splicing > spliceosome-associated non-snRNP factor activities > splicing factor (RSZ32/33)

Organism: Oryza sativa ssp. japonica
Source: MapMan bin assignment (PLAZA 5.0)

Genes assigned to this bin (4):
LOC4324080, LOC4332476, LOC4337644, LOC4337897

Identifier: 16.2.6.5
Parent bin: RNA processing > pre-mRNA splicing > spliceosome-associated non-snRNP factor activities
